# Cytoskeleton organisation > microtubular network > alpha-beta-Tubulin heterodimer

Organism: Lactuca sativa
Source: MapMan bin assignment (PLAZA 5.0)

Cytoskeleton organisation > microtubular network > alpha-beta-Tubulin heterodimer > component alpha-Tubulin (12):
Lsat_1_v5_gn_1_59860, Lsat_1_v5_gn_1_67340, Lsat_1_v5_gn_2_58360, Lsat_1_v5_gn_3_100900, Lsat_1_v5_gn_3_84540, Lsat_1_v5_gn_4_159141, Lsat_1_v5_gn_4_178280, Lsat_1_v5_gn_6_37540, Lsat_1_v5_gn_6_37560, Lsat_1_v5_gn_6_52901, Lsat_1_v5_gn_7_84761, Lsat_1_v5_gn_9_113301

Cytoskeleton organisation > microtubular network > alpha-beta-Tubulin heterodimer > component beta-Tubulin (11):
Lsat_1_v5_gn_9_33260, Lsat_1_v5_gn_6_5880, Lsat_1_v5_gn_8_30681, Lsat_1_v5_gn_9_25361, Lsat_1_v5_gn_2_9641, Lsat_1_v5_gn_5_111360, Lsat_1_v5_gn_9_46981, Lsat_1_v5_gn_3_7300, Lsat_1_v5_gn_8_72280, Lsat_1_v5_gn_6_6441, Lsat_1_v5_gn_5_171060

Identifier: 20.1.1
Parent bin: Cytoskeleton organisation > microtubular network
Child terms with annotated genes: Cytoskeleton organisation > microtubular network > alpha-beta-Tubulin heterodimer > component alpha-Tubulin (12); Cytoskeleton organisation > microtubular network > alpha-beta-Tubulin heterodimer > component beta-Tubulin (11)
